Organism: Rhodocytophaga rosea 172606-1, genome GCF_010119975.1 (Bacteroidota); 2 of 7 orthologous groups of one pathway present.

- Dut, dUTP pyrophosphatase (dUTPase) (COG0756; EC 3.6.1.23): GXP67_RS34310 (WP_162447302.1, 146 aa)
  dUTP + H2O = dUMP + diphosphate + H(+)
- ThyA, Thymidylate synthase (COG0207; EC 2.1.1.45): GXP67_RS10955 (WP_162443173.1, 264 aa)
  dUMP + (6R)-5,10-methylene-5,6,7,8-tetrahydrofolate = 7,8-dihydrofolate + dTMP
Not found in this genome: NrdD (COG1328), Dcd (COG0717), Dut2 (COG4508), ThyX (COG1351), Tmk (COG0125)

Pathway or system: Thymidylate biosynthesis.
